Organism: Homarus americanus. Proteins placed by automatic annotation (unreviewed entries).

Sub-pathway: pyruvate from L-alanine
Step 1 of 1: alanine transaminase (EC 2.6.1.2). Genes: GPT-L (Hamer_G019216, A0A8J5MNC0)
  L-alanine + 2-oxoglutarate = pyruvate + L-glutamate [RHEA:19453]

Pathway: L-alanine degradation via transaminase pathway (amino-acid degradation) in Homarus americanus.
